C5-Branched dibasic acid metabolism - Sphingobacterium psychroaquaticum
KEGG pathway spsc00660
Organism: Sphingobacterium psychroaquaticum (Prokaryotes > Bacteria > Bacteroidota > Sphingobacterium)
Projected from a reference pathway through KEGG orthologs, so not all of it need apply to this organism.
Class: Metabolism > Carbohydrate metabolism

[Isoleucine biosynthesis, pyruvate => 2-oxobutanoate (module M00535, partly present)]
1) Pyruvate => (R)-2-Methylmalate. Reaction R07399. No gene is listed for this step.
2) (R)-2-Methylmalate <=> 2-Methylmaleate. (R)-2-Methylmalate <=> 2-Methylmaleate + H2O (R03896, EC 4.2.1.35). Catalysed by 3-isopropylmalate/(R)-2-methylmalate dehydratase large subunit: leuC (E2P86_01595); 3-isopropylmalate/(R)-2-methylmalate dehydratase small subunit: leuD (E2P86_01590).
3) 2-Methylmaleate <=> D-erythro-3-Methylmalate. 2-Methylmaleate + H2O <=> D-erythro-3-Methylmalate (R03898, EC 4.2.1.35). Catalysed by 3-isopropylmalate/(R)-2-methylmalate dehydratase large subunit: leuC; 3-isopropylmalate/(R)-2-methylmalate dehydratase small subunit: leuD.
4) D-erythro-3-Methylmalate <=> 2-Oxobutanoate. 2-Oxobutanoate + CO2 + NADH + H+ <=> D-erythro-3-Methylmalate + NAD+ (R00994, EC 1.1.1.85). Catalysed by 3-isopropylmalate dehydrogenase: leuB (E2P86_01580).

[Further reactions]
* Pyruvate => (S)-2-Acetolactate. (S)-2-Acetolactate + CO2 <=> 2 Pyruvate (R00226, EC 2.2.1.6). Catalysed by acetolactate synthase I/II/III large subunit: ilvB (E2P86_01615), E2P86_09260; acetolactate synthase I/III small subunit: ilvN (E2P86_01610).
* (S)-2-Acetolactate => (R)-Acetoin. (S)-2-Acetolactate <=> (R)-Acetoin + CO2 (R02948, EC 4.1.1.5). Catalysed by acetolactate decarboxylase: budA (E2P86_09630).
* Itaconate <=> Itaconyl-CoA. ATP + Itaconate + CoA <=> ADP + Orthophosphate + Itaconyl-CoA (R02404, EC 6.2.1.5). Catalysed by succinyl-CoA synthetase alpha subunit: sucD (E2P86_04565); succinyl-CoA synthetase beta subunit: sucC (E2P86_15175).

[Compounds on the reference map, across all species]
Pyruvate; Acetyl-CoA; L-Glutamate; 2-Oxoglutarate; Acetate; Glyoxylate; Propanoyl-CoA; 2-Oxobutanoate; cis-Aconitate; Itaconate; Itaconyl-CoA; 4-Methylene-L-glutamate; (R)-Acetoin; (3S)-Citramalyl-CoA; 4-Methylene-L-glutamine; Mesaconate; 2-Methylmaleate; trans-Aconitate; (R)-2-Methylmalate; (S)-2-Methylmalate; 2-Hydroxyglutarate; Propanoyl phosphate; L-threo-3-Methylaspartate; (S)-2-Acetolactate; L-erythro-3-Methylmalyl-CoA; 2-Methylfumaryl-CoA; L-threo-3-Methylmalate; Methyloxaloacetate; D-threo-3-Methylmalate; D-erythro-3-Methylmalate; Parapyruvate; 4-Hydroxy-4-methylglutamate; 4-Methylene-2-oxoglutarate; 4-Methyl-L-glutamate; 2-Hydroxyparaconate

[Related pathways]
* Glycolysis / Gluconeogenesis; Citrate cycle (TCA cycle); Alanine, aspartate and glutamate metabolism; Valine, leucine and isoleucine biosynthesis; Pyruvate metabolism; Propanoate metabolism; Nicotinate and nicotinamide metabolism
